# Bacillus pumilus NJ-M2

Carbohydrate-active enzymes of this genome, by CAZy family (locus or protein name [GenBank protein]).
Taxonomy ID: 1408
Lineage: cellular organisms; Bacteria; Bacillati; Bacillota; Bacilli; Caryophanales; Bacillaceae; Bacillus
Glycoside Hydrolases (GH) in 37 proteins; GlycosylTransferases (GT) in 38 proteins; Polysaccharide Lyases (PL) in 2 proteins; Carbohydrate Esterases (CE) in 11 proteins; Carbohydrate-Binding Modules (CBM) in 15 proteins

GH1
  AKO65_05035 [ALM27399.1]
  AKO65_02835 [ALM27015.1]
  AKO65_04710 [ALM27335.1]
  AKO65_14440 [ALM29160.1]
  AKO65_12305 [ALM28755.1]
  AKO65_04615 [ALM27318.1]
  AKO65_05180 [ALM27425.1]
GH3
  AKO65_03225 [ALM27086.1]
GH4
  AKO65_14395 [ALM29151.1]
  AKO65_00785 [ALM26641.1]
  AKO65_05350 [ALM27458.1]
GH5
  AKO65_15415 [ALM29338.1]
GH9+CBM3
  AKO65_15430 [ALM29341.1]
GH10
  AKO65_15420 [ALM29339.1]
GH11
  AKO65_13975 [ALM29073.1]
GH13
  AKO65_00495 [ALM26585.1]
GH16
  AKO65_01555 [ALM26780.1]
GH23
  AKO65_13885 [ALM29055.1]
  AKO65_17900 [ALM29804.1]
GH28
  AKO65_08015 [ALM27962.1]
GH30
  AKO65_14410 [ALM29154.1]
GH32
  AKO65_05590 [ALM30096.1]
GH33
  AKO65_08050 [ALM27969.1]
GH38
  AKO65_02810 [ALM27010.1]
GH42
  AKO65_04790 [ALM27351.1]
GH43+CBM6
  AKO65_14405 [ALM29153.1]
GH43+CBM91
  AKO65_13955 [ALM29069.1]
GH48
  AKO65_15425 [ALM29340.1]
GH51
  AKO65_10430 [ALM28398.1]
GH53
  AKO65_04795 [ALM27352.1]
GH73
  AKO65_07415 [ALM27849.1]
  AKO65_06590 [ALM30105.1]
  AKO65_13295 [ALM28942.1]
GH105
  AKO65_09685 [ALM28257.1]
GH126
  AKO65_01870 [ALM26833.1]
GH171
  AKO65_03230 [ALM27087.1]
GT1
  AKO65_07475 [ALM27860.1]
GT2
  AKO65_05660 [ALM27515.1]
  AKO65_00680 [ALM26620.1]
  AKO65_05840 [ALM27549.1]
  AKO65_00735 [ALM26631.1]
  AKO65_01855 [ALM26830.1]
  AKO65_07560 [ALM27877.1]
  AKO65_06735 [ALM27720.1]
  AKO65_09515 [ALM28223.1]
  AKO65_05615 [ALM27506.1]
  AKO65_13650 [ALM29011.1]
  AKO65_06500 [ALM27677.1]
  AKO65_00140 [ALM26519.1]
  AKO65_07575 [ALM27880.1]
  AKO65_06645 [ALM27702.1]
  AKO65_06945 [ALM27762.1]
GT4
  AKO65_07555 [ALM27876.1]
  AKO65_13000 [ALM28889.1]
  AKO65_06740 [ALM27721.1]
  AKO65_06710 [ALM27715.1]
  AKO65_07565 [ALM27878.1]
GT4+GT4
  AKO65_06585 [ALM27692.1]
GT26
  AKO65_06600 [ALM27693.1]
GT28
  AKO65_13485 [ALM28979.1]
  AKO65_16140 [ALM29480.1]
GT51
  AKO65_18550 [ALM29929.1]
  AKO65_08795 [ALM28109.1]
  AKO65_13060 [ALM28901.1]
  AKO65_05890 [ALM27559.1]
GT119
  AKO65_05550 [ALM27495.1]
  AKO65_16145 [ALM29481.1]
  AKO65_16335 [ALM29516.1]
  AKO65_09205 [ALM28187.1]
  AKO65_09210 [ALM28188.1]
GT122
  AKO65_07570 [ALM27879.1]
GTnc
  AKO65_00740 [ALM26632.1]
  AKO65_05690 [ALM27521.1]
  AKO65_00730 [ALM26630.1]
PL1
  AKO65_05295 [ALM27447.1]
PL9
  AKO65_05370 [ALM27462.1]
CE4
  AKO65_11365 [ALM28572.1]
  AKO65_03285 [ALM27090.1]
  AKO65_07510 [ALM27867.1]
  AKO65_11400 [ALM28579.1]
  AKO65_15355 [ALM29327.1]
  AKO65_00400 [ALM26566.1]
CE7
  AKO65_02365 [ALM26926.1]
CE8
  AKO65_14070 [ALM29092.1]
CE9
  AKO65_07045 [ALM27782.1]
CE12
  AKO65_00260 [ALM26542.1]
CE14
  AKO65_12995 [ALM28888.1]
CBM50
  AKO65_12725 [ALM28834.1]
  AKO65_17390 [ALM29716.1]
  AKO65_10710 [ALM28451.1]
  AKO65_12690 [ALM28828.1]
  AKO65_16715 [ALM29585.1]
  AKO65_10850 [ALM28478.1]
  AKO65_09080 [ALM28163.1]
CBM50+CBM50
  AKO65_13855 [ALM29050.1]
  AKO65_18835 [ALM29983.1]
CBM50+CBM50+CBM50+CBM50
  AKO65_13775 [ALM30163.1]
CBM50+CBM50+GH18
  AKO65_04060 [ALM27226.1]
CBM63
  AKO65_12410 [ALM28776.1]